Reactions with no subsystem in Brucella pinnipedialis (strain NCTC 12890 / BCCN 94-73 / B2/94) (part 5 of 6)
Subsystem of Path2Models BMID000000140213, a genome-scale metabolic model of Brucella pinnipedialis (strain NCTC 12890 / BCCN 94-73 / B2/94). It holds 778 reactions and 515 genes.

- H(+) + N-acetylmuramoyl-L-alanyl-D-glutamyl-L-lysyl-D-alanine-diphosphoundecaprenyl-N-acetylglucosamine + UDP <-> N-acetylmuramoyl-L-alanyl-γ-D-glutamyl-L-lysyl- D-alanyl-diphosphoundecaprenol + UDP-N-acetyl-alpha-D-glucosamine(2-) in the intracellular. MNXR62354_i (EC 2.4.1.227), encoded by MetaCyc_GJF0_1481_MONOMER.
- UDP-N-acetyl-alpha-D-glucosamine(2-) + ditrans,octacis-undecaprenyl phosphate <-> N-acetyl-D-glucosaminyldiphospho-ditrans,octacis-undecaprenol + UMP(2-) in the intracellular. UDP-N-acetyl-D-glucosamine:undecaprenyl-phosphate N-acetyl-D-glucosamine phosphotransferase (EC 2.7.8.33), encoded by MetaCyc_GJF0_2650_MONOMER.
- UDP-N-acetylmuramoyl-L-alanyl-gamma-D-glutamyl-L-lysyl-D-alanyl-D-alanine(3-) + ditrans,octacis-undecaprenyl phosphate <-> undecaprenyldiphosphonato-N-acetylmuramoyl-L-alanyl-D-gamma-glutamyl-L-lysyl-D-alanyl-D-alanine + UMP(2-) in the intracellular. MNXR36198_i (EC 2.7.8.13), encoded by MetaCyc_GJF0_1484_MONOMER.
- 4 H2O + 2 a peptidoglycan dimer (mycobacteria) <-> H(+) + a peptidoglycan with L,D cross-links (mycobacteria) + 4 D-alanine zwitterion + ω, mono-trans,octa-cis-decaprenyl diphosphate in the intracellular. MNXR21181_i, no gene assigned.
- H(+) + a peptidoglycan with D,D cross-link (S. aureus) + 4 D-alanine zwitterion + Undecaprenyl diphosphate <-> 2 a peptidoglycan dimer (S. aureus) + 3 H2O in the intracellular. MNXR62278_i (EC 3.4.16.4), encoded by MetaCyc_GJF0_1028_MONOMER or MetaCyc_GJF0_1113_MONOMER or MetaCyc_GJF0_1216_MONOMER.
- D-alanine zwitterion + a N-acetylglucosamine--N-acetylmuramyl-(tetrapeptide) pyrophosphoryl-undecaprenol <-> a lipid II + H2O in the intracellular. MNXR19851_i (EC 3.4.16.4), encoded by MetaCyc_GJF0_1028_MONOMER or MetaCyc_GJF0_1113_MONOMER or MetaCyc_GJF0_1216_MONOMER.
- H(+) + a peptidoglycan with D,D cross-link (E. faecium) + 4 D-alanine zwitterion + Undecaprenyl diphosphate <-> 2 a peptidoglycan dimer (E. faeciums) + 3 H2O in the intracellular. MNXR62358_i (EC 3.4.16.4), encoded by MetaCyc_GJF0_1028_MONOMER or MetaCyc_GJF0_1113_MONOMER or MetaCyc_GJF0_1216_MONOMER.
- a peptidoglycan dimer (meso-diaminopimelate containing) + 2 H2O <-> a peptidoglycan with D,D cross-links (meso-diaminopimelate containing) + 2 D-alanine zwitterion + Undecaprenyl diphosphate in the intracellular. MNXR62348_i (EC 3.4.16.4), encoded by MetaCyc_GJF0_1028_MONOMER or MetaCyc_GJF0_1113_MONOMER or MetaCyc_GJF0_1216_MONOMER.
- H(+) + a peptidoglycan dimer (meso-diaminopimelate containing) + Undecaprenyl diphosphate <-> 2 N-acetylmuramoyl-L-alanyl-D-glutamyl-meso-2,6-diaminopimelyl-D-alanyl-D-alanine-diphosphoundecaprenyl-N-acetylglucosamine in the intracellular. MNXR63920_i (EC 2.4.1.129), encoded by MetaCyc_GJF0_1832_MONOMER.
- undecaprenyldiphosphonato-N-acetyl-(N-acetylglucosaminyl)muramoyl-L-alanyl-gamma-D-glutamyl-L-lysyl-D-alanyl-D-alanine + peptidoglycan <-> peptidoglycan + Undecaprenyl diphosphate in the intracellular. MNXR61525_i (EC 2.4.1.129), no gene assigned.
- H2O + peptidoglycan <-> N-acetylmuramate + a peptide in the intracellular. MNXR61806_i (EC 3.4.24.32, 3.5.1.28), encoded by MetaCyc_GJF0_952_MONOMER or MetaCyc_GJF0_1494_MONOMER.
- protein polypeptide chain <-> a peptide in the intracellular. MNXR61742_i (EC 3.4.11.15, 3.4.11.20, 3.4.11.21, 3.4.11.3, 3.4.11.6, 3.4.18.1, 3.4.21.-, 3.4.21.1, 3.4.21.10, 3.4.21.100, 3.4.21.102, 3.4.21.103, 3.4.21.106, 3.4.21.107, 3.4.21.108, 3.4.21.109, 3.4.21.112, 3.4.21.117, 3.4.21.118, 3.4.21.12, 3.4.21.19, 3.4.21.2, 3.4.21.20, 3.4.21.25, 3.4.21.26, 3.4.21.3, 3.4.21.34, 3.4.21.35, 3.4.21.36, 3.4.21.37, 3.4.21.39, 3.4.21.4, 3.4.21.48, 3.4.21.49, 3.4.21.50, 3.4.21.53, 3.4.21.57, 3.4.21.59, 3.4.21.61, 3.4.21.62, 3.4.21.63, 3.4.21.64, 3.4.21.65, 3.4.21.66, 3.4.21.67, 3.4.21.70, 3.4.21.71, 3.4.21.76, 3.4.21.78, 3.4.21.79, 3.4.21.80, 3.4.21.81, 3.4.21.82, 3.4.21.90, 3.4.21.91, 3.4.21.92, 3.4.21.93, 3.4.21.94, 3.4.21.96, 3.4.21.97, 3.4.21.99, 3.4.22.1, 3.4.22.10, 3.4.22.15, 3.4.22.16, 3.4.22.2, 3.4.22.25, 3.4.22.27, 3.4.22.3, 3.4.22.30, 3.4.22.31, 3.4.22.32, 3.4.22.33, 3.4.22.34, 3.4.22.35, 3.4.22.37, 3.4.22.38, 3.4.22.39, 3.4.22.41, 3.4.22.42, 3.4.22.43, 3.4.22.44, 3.4.22.46, 3.4.22.47, 3.4.22.48, 3.4.22.50, 3.4.22.51, 3.4.22.52, 3.4.22.6, 3.4.22.67, 3.4.22.7, 3.4.22.8, 3.4.23.1, 3.4.23.12, 3.4.23.16, 3.4.23.18, 3.4.23.19, 3.4.23.2, 3.4.23.20, 3.4.23.21, 3.4.23.22, 3.4.23.23, 3.4.23.24, 3.4.23.25, 3.4.23.26, 3.4.23.28, 3.4.23.29, 3.4.23.3, 3.4.23.30, 3.4.23.31, 3.4.23.32, 3.4.23.34, 3.4.23.40, 3.4.23.41, 3.4.23.42, 3.4.23.44, 3.4.23.47, 3.4.23.49, 3.4.23.5, 3.4.24.1, 3.4.24.11, 3.4.24.12, 3.4.24.15, 3.4.24.17, 3.4.24.18, 3.4.24.20, 3.4.24.21, 3.4.24.22, 3.4.24.23, 3.4.24.24, 3.4.24.25, 3.4.24.26, 3.4.24.27, 3.4.24.28, 3.4.24.29, 3.4.24.30, 3.4.24.31, 3.4.24.33, 3.4.24.34, 3.4.24.35, 3.4.24.36, 3.4.24.37, 3.4.24.38, 3.4.24.39, 3.4.24.40, 3.4.24.41, 3.4.24.42, 3.4.24.43, 3.4.24.44, 3.4.24.45, 3.4.24.46, 3.4.24.47, 3.4.24.48, 3.4.24.49, 3.4.24.50, 3.4.24.51, 3.4.24.52, 3.4.24.53, 3.4.24.54, 3.4.24.6, 3.4.24.60, 3.4.24.61, 3.4.24.62, 3.4.24.63, 3.4.24.65, 3.4.24.66, 3.4.24.67, 3.4.24.69, 3.4.24.72, 3.4.24.73, 3.4.24.74, 3.4.24.78, 3.4.24.81, 3.4.24.83, 3.4.24.85, 3.4.25.1, 5.3.4.1), encoded by MetaCyc_GJF0_2136_MONOMER or MetaCyc_GJF0_2526_MONOMER or MetaCyc_GJF0_2205_MONOMER or MetaCyc_GJF0_1253_MONOMER or MetaCyc_GJF0_1891_MONOMER or MetaCyc_GJF0_645_MONOMER or MetaCyc_GJF0_1154_MONOMER or MetaCyc_GJF0_3188_MONOMER or MetaCyc_GJF0_1151_MONOMER.
- H2O + a peptide <-> an L-amino acid + a peptide in the intracellular. MNXR61739_i (EC 3.4.11.1, 3.4.11.14, 3.4.11.16, 3.4.11.9, 3.4.16.5, 3.4.17.1, 3.4.17.18, 3.4.17.19), encoded by MetaCyc_GJF0_717_MONOMER or MetaCyc_GJF0_2203_MONOMER or MetaCyc_GJF0_2236_MONOMER.
- L-proline + an L-amino acid <-> a dipeptide with proline at carboxy terminal + H2O in the intracellular. MNXR36926_i (EC 3.4.13.9), encoded by MetaCyc_GJF0_1103_MONOMER.
- H2O + protein polypeptide chain <-> an L-amino acid + a peptide in the intracellular. MNXR61741_i (EC 3.4.11.-, 3.4.11.13, 3.4.11.22, 3.4.11.23), encoded by MetaCyc_GJF0_2203_MONOMER.
- H2O + protein polypeptide chain <-> a peptide in the intracellular. MNXR61807_i (EC 3.4.24.-, 3.4.24.55, 3.4.24.76, 3.4.24.77), encoded by MetaCyc_GJF0_2526_MONOMER or MetaCyc_GJF0_2205_MONOMER.
- H2O + a peptide with a leader sequence <-> a leader sequence + a peptide in the intracellular. MNXR61786_i (EC 3.4.21.89), encoded by MetaCyc_GJF0_155_MONOMER or MetaCyc_GJF0_692_MONOMER.
- oligopeptide <-> a peptide in the intracellular. MNXR61783_i (EC 3.4.21.83, 3.4.24.16, 3.4.24.70), encoded by MetaCyc_GJF0_2526_MONOMER or MetaCyc_GJF0_2205_MONOMER or MetaCyc_GJF0_601_MONOMER.
- H2O + a protein with N-terminal D-amino acid <-> a peptide + a D-amino acid in the intracellular. MNXR61745_i (EC 3.4.11.19), encoded by MetaCyc_GJF0_3243_MONOMER.
- H2O + a O-sialoglycoprotein <-> a peptide in the intracellular. MNXR61809_i (EC 3.4.24.57), encoded by MetaCyc_GJF0_1945_MONOMER.
- H2O + oligopeptide <-> a peptide + dipeptide in the intracellular. MNXR61756_i (EC 3.4.14.2, 3.4.14.4, 3.4.15.1, 3.4.15.4, 3.4.15.5), encoded by MetaCyc_GJF0_3174_MONOMER.
- L-proline + a peptide <-> a L-prolyl peptide + H2O in the intracellular. MNXR61747_i (EC 3.4.11.5), encoded by MetaCyc_GJF0_348_MONOMER.
- H2O + a protein with N-terminal methionine <-> L-methionine zwitterion + a peptide in the intracellular. MNXR61744_i (EC 3.4.11.18), encoded by MetaCyc_GJF0_1332_MONOMER.
- thioredoxin + a protein-L-methionine-(R)-S-oxide <-> thioredoxin disulfide + H2O + L-methionine zwitterion in the intracellular. MNXR61474_i (EC 1.8.4.12), encoded by MetaCyc_GJF0_3365_MONOMER.
- thioredoxin + a protein-L-methionine-(S)-S-oxide <-> thioredoxin disulfide + H2O + L-methionine zwitterion in the intracellular. MNXR63596_i (EC 1.8.4.11), encoded by MetaCyc_GJF0_3365_MONOMER or MetaCyc_GJF0_2668_MONOMER.
- H(+) + thioredoxin + trioxidosulfanidosulfate(1-) + O-acetyl-L-serine zwitterion <-> thioredoxin disulfide + acetate + L-cysteine zwitterion + HSO(3)(-) in the intracellular. O3-acetyl-L-serine:thiosulfate 2-amino-2-carboxyethyltransferase (reducing, L-cysteine-forming) (EC 2.5.1.47, 2.5.1.49, 4.2.99.8), encoded by BPI_I1096 or BPI_I2026 or BPI_I832.
- citrate <-> acetate + oxaloacetate in the intracellular. citrate oxaloacetate-lyase (forming acetate from the pro-S carboxymethyl group of citrate) (EC 4.1.3.6), encoded by BPI_II165 or BPI_II937 or BPI_I1194 or MetaCyc_GJF0_2405_MONOMER or MetaCyc_GJF0_3177_MONOMER.
- 2 H(+) + acetate + L-selenocysteine zwitterion <-> H(+) + O-acetyl-L-serine zwitterion + hydrogen selenide in the intracellular. O3-Acetyl-L-serine acetate-lyase (adding hydrogen sulfide) (EC 2.5.1.47), encoded by MetaCyc_GJF0_2024_MONOMER or MetaCyc_GJF0_1094_MONOMER.
- citrate + a [citrate-lyase] (acetyl form) <-> a [citrate-lyase] (citryl form) + acetate in the intracellular. MNXR20229_i (EC 2.8.3.10), encoded by MetaCyc_GJF0_2405_MONOMER or MetaCyc_GJF0_3177_MONOMER.
- oxaloacetate + a [citrate-lyase] (acetyl form) <-> a [citrate-lyase] (citryl form) in the intracellular. MNXR20228_i (EC 4.1.3.34), encoded by MetaCyc_GJF0_2405_MONOMER or MetaCyc_GJF0_3177_MONOMER.
- acetate + ATP + a [citrate-lyase] (thiol form) <-> diphosphate(3-) + AMP + a [citrate-lyase] (acetyl form) in the intracellular. MNXR20224_i (EC 6.2.1.22), no gene assigned.
- S-acetylphosphopantotheine(2-) + a [citrate-lyase] (thiol form) <-> D-pantetheine 4'-phosphate + a [citrate-lyase] (acetyl form) in the intracellular. MNXR19391_i (EC 2.3.1.49), no gene assigned.
- 6 H2O + a [citrate-lyase] (acetyl form) <-> 6 acetate + a [citrate-lyase] (thiol form) in the intracellular. MNXR20227_i (EC 3.1.2.16), no gene assigned.
- H2O + ribonucleoside triphosphate <-> H(+) + diphosphate(3-) + a nucleoside monophosphate in the intracellular. MNXR36946_i (EC 3.6.1.19), encoded by MetaCyc_GJF0_1108_MONOMER.
- DNA <-> DNA + a nucleoside monophosphate in the intracellular. MNXR36846_i (EC 3.1.11.2), encoded by MetaCyc_GJF0_906_MONOMER or MetaCyc_GJF0_2061_MONOMER.
- H2O + a RNA-DNA hybrid <-> DNA + a nucleoside monophosphate in the intracellular. MNXR61655_i (EC 3.1.26.4), encoded by MetaCyc_GJF0_418_MONOMER or MetaCyc_GJF0_505_MONOMER.
- H2O + single-stranded DNA <-> a single-stranded oligodeoxyribonucleotide + a nucleoside monophosphate in the intracellular. MNXR61637_i (EC 3.1.11.6), encoded by MetaCyc_GJF0_3057_MONOMER or MetaCyc_GJF0_460_MONOMER.
- a tRNA precursor with a 5' extension and a short 3' extension <-> a tRNA precursor with a 5' extension + a nucleoside monophosphate in the intracellular. MNXR38001_i (EC 3.1.13.5), encoded by MetaCyc_GJF0_784_MONOMER.
- a tRNA precursor with a 5' extension <-> a single-stranded RNA + an uncharged tRNA in the intracellular. MNXR24308_i (EC 3.1.26.5), encoded by MetaCyc_GJF0_3318_MONOMER.
- RNase III mRNA processing substrate <-> RNase III processing product mRNA + 2 a single-stranded RNA in the intracellular. MNXR19663_i (EC 3.1.26.3), encoded by MetaCyc_GJF0_121_MONOMER or MetaCyc_GJF0_693_MONOMER or MetaCyc_GJF0_784_MONOMER.
- a tRNA precursor with a 5' extension and a short 3' extension <-> a single-stranded RNA + a tRNA precursor with a short 3' extension in the intracellular. MNXR19665_i (EC 3.1.26.5), encoded by MetaCyc_GJF0_3318_MONOMER.
- a tRNA precursor with a short 3' extension <-> an uncharged tRNA + a nucleoside monophosphate in the intracellular. MNXR38002_i (EC 3.1.13.5), encoded by MetaCyc_GJF0_784_MONOMER.
- ribonucleoside diphosphate + an uncharged tRNA <-> a tRNA precursor with a short 3' extension + phosphate in the intracellular. MNXR38000_i (EC 2.7.7.56), encoded by MetaCyc_GJF0_1605_MONOMER or MetaCyc_GJF0_174_MONOMER.
- a tRNA precursor with a 5' extension and a long 3' trailer <-> a tRNA precursor with a 5' extension + a nucleoside monophosphate in the intracellular. MNXR37944_i (EC 3.1.13.1), encoded by MetaCyc_GJF0_2899_MONOMER.
- ribonucleoside diphosphate + a tRNA precursor with a 5' extension <-> a tRNA precursor with a 5' extension and a short 3' extension + phosphate in the intracellular. MNXR37999_i (EC 2.7.7.56), encoded by MetaCyc_GJF0_1605_MONOMER or MetaCyc_GJF0_174_MONOMER.
- a polycistronic tRNA precursor <-> a tRNA precursor with a 5' extension and a short 3' extension + a polycistronic tRNA precursor in the intracellular. MNXR24313_i (EC 3.1.26.12), no gene assigned.
- a tRNA precursor with a 5' extension and a long 3' trailer <-> a tRNA precursor with a 5' extension and a short 3' extension + a nucleoside monophosphate in the intracellular. MNXR37998_i (EC 3.1.13.1), encoded by MetaCyc_GJF0_2224_MONOMER.
- a polycistronic tRNA precursor <-> a polycistronic tRNA precursor + a tRNA precursor with a 5' extension and a long 3' trailer in the intracellular. MNXR24306_i (EC 3.1.26.12), no gene assigned.
- 2'-deoxyribonucleoside triphosphate + DNA <-> diphosphate(3-) + DNA in the intracellular. Deoxynucleoside triphosphate:DNA deoxynucleotidyltransferase (EC 2.7.7.31, 2.7.7.49, 2.7.7.7), encoded by MetaCyc_GJF0_3301_MONOMER or MetaCyc_GJF0_2909_MONOMER or MetaCyc_GJF0_35_MONOMER or MetaCyc_GJF0_70_MONOMER or MetaCyc_GJF0_124_MONOMER or MetaCyc_GJF0_718_MONOMER or MetaCyc_GJF0_861_MONOMER or MetaCyc_GJF0_1030_MONOMER or MetaCyc_GJF0_2113_MONOMER or MetaCyc_GJF0_2127_MONOMER.
- DNA + 2,6-diamino-5-formamido-4-hydroxypyrimidine <-> a DNA containing ring-opened 7-methylguanine + H2O in the intracellular. MNXR36914_i (EC 3.2.2.23), encoded by MetaCyc_GJF0_2238_MONOMER.
- diphosphate(3-) + AMP + 3-[(3aS,4S,7aS)-7a-methyl-1,5-dioxo-octahydro-1H-inden-4-yl]propanoyl-CoA <-> CoA + ATP + 9,17-dioxo-1,2,3,4,10,19-hexanorandrostan-5-oate in the intracellular. MNXR22341_i (EC 6.2.1.3), no gene assigned.
- H(+) + canavaninosuccinate + diphosphate(3-) + AMP <-> O-ureidohomoserine + ATP + L-aspartate(1-) in the intracellular. MNXR20784_i (EC 6.3.4.5), encoded by MetaCyc_GJF0_75_MONOMER.
- 2 diphosphate(3-) + c-di-GMP(2-) <-> 2 GTP in the intracellular. GTP:GTP guanylyltransferase (EC 2.7.7.65), encoded by MetaCyc_GJF0_220_MONOMER.
- diphosphate(3-) + AMP + acetoacetyl-CoA <-> CoA + acetoacetate + ATP in the intracellular. MNXR61848_i (EC 6.2.1.16), encoded by MetaCyc_GJF0_21_MONOMER.
- acetoacetate + succinyl-CoA <-> succinate(2-) + acetoacetyl-CoA in the intracellular. MNXR64155_i (EC 2.8.3.5), encoded by MetaCyc_GJF0_2932_MONOMER.
- 3-oxoadipate + succinyl-CoA <-> 3-oxoadipyl-CoA(5-) + succinate(2-) in the intracellular. MNXR61631_i (EC 2.8.3.6), encoded by MetaCyc_GJF0_2933_MONOMER.
- succinate(2-) + 4-methyl-3-oxoadipyl-CoA <-> 4-methyl-3-oxoadipate + succinyl-CoA in the intracellular. MNXR62144_i (EC 2.8.3.6), encoded by MetaCyc_GJF0_2933_MONOMER.
- CoA + O-succinyl-L-homoserinate(1-) <-> L-homoserine zwitterion + succinyl-CoA in the intracellular. MNXR61980_i (EC 2.3.1.46), encoded by MetaCyc_GJF0_2709_MONOMER.
- 3-oxo monocarboxylic acid + succinyl-CoA <-> 3-oxo-fatty acyl-CoA(4-) + succinate(2-) in the intracellular. MNXR61630_i (EC 2.8.3.5), encoded by MetaCyc_GJF0_2932_MONOMER.
- CoA + 3-oxo-fatty acyl-CoA(4-) <-> acetyl-CoA(4-) + a 2,3,4-saturated fatty acyl CoA in the intracellular. MNXR61995_i (EC 2.3.1.16), encoded by MetaCyc_GJF0_2794_MONOMER.
- (R)-methylmalonyl-CoA <-> succinyl-CoA in the intracellular. MNXR62033_i (EC 5.4.99.2), encoded by MetaCyc_GJF0_1236_MONOMER.
- H(+) + 2 phosphate <-> diphosphate(3-) + H2O in the intracellular. diphosphate phosphohydrolase (EC 3.6.1.1), encoded by MetaCyc_GJF0_804_MONOMER or MetaCyc_GJF0_2052_MONOMER.
- ATP + a glutamine synthase <-> diphosphate(3-) + adenylyl-glutamine synthase in the intracellular. MNXR20434_i (EC 2.7.7.42), encoded by MetaCyc_GJF0_648_MONOMER.
- 2 H(+) + diphosphate(3-) + AMP + a [tRNAIle2]-2-lysidine34 <-> a [tRNAIle2]-cytidine34 + ATP + L-lysinium(1+) in the intracellular. MNXR63196_i (EC 6.3.4.19), encoded by MetaCyc_GJF0_1751_MONOMER.
- ATP + a tRNA precursor + 2 CTP(3-) <-> 3 diphosphate(3-) + a tRNA containing a 3' CCA end in the intracellular. MNXR24844_i (EC 2.7.7.72), encoded by MetaCyc_GJF0_1605_MONOMER.
- ATP + messenger RNA <-> diphosphate(3-) + messenger RNA in the intracellular. MNXR62071_i (EC 2.7.7.19), encoded by MetaCyc_GJF0_1605_MONOMER.
- Dimethylallyl diphosphate + polynucleotide <-> diphosphate(3-) + a tRNA containing N6-dimethylallyladenosine in the intracellular. MNXR63935_i (EC 2.5.1.75), encoded by MetaCyc_GJF0_1439_MONOMER.
- H(+) + MoO2-molybdopterin cofactor + GTP <-> diphosphate(3-) + Mo(VI)-molybdopterin guanine dinucleotide in the intracellular. MNXR63860_i (EC 2.7.7.77), encoded by MetaCyc_GJF0_990_MONOMER or MetaCyc_GJF0_991_MONOMER.
- 2 Geranylgeranyl diphosphate <-> 2 diphosphate(3-) + all-trans-phytoene in the intracellular. geranylgeranyl-diphosphate:geranylgeranyl-diphosphate geranylgeranyltransferase (EC 2.5.1.-, 2.5.1.99), encoded by MetaCyc_GJF0_929_MONOMER.
- 2 trans,trans,cis-Geranylgeranyl diphosphate <-> 2 diphosphate(3-) + 15-cis-phytoene in the intracellular. MNXR62927_i (EC 2.5.1.32), encoded by MetaCyc_GJF0_929_MONOMER.
- diphosphate(3-) + RNA <-> RNA + ribonucleoside triphosphate in the intracellular. MNXR14612_i (EC 2.7.7.48, 2.7.7.6), encoded by MetaCyc_GJF0_159_MONOMER or MetaCyc_GJF0_683_MONOMER or MetaCyc_GJF0_1255_MONOMER or MetaCyc_GJF0_1287_MONOMER or MetaCyc_GJF0_1288_MONOMER.
- RNA + H2O <-> a 3' phosphooligonucleotide + nucleoside 3'-phosphate in the intracellular. MNXR61660_i (EC 3.1.27.1, 3.1.27.5), encoded by MetaCyc_GJF0_733_MONOMER.
- RNA + ribonucleoside diphosphate <-> RNA + phosphate in the intracellular. MNXR17217_i (EC 2.7.7.56, 2.7.7.8), encoded by MetaCyc_GJF0_1605_MONOMER or MetaCyc_GJF0_174_MONOMER or MetaCyc_GJF0_2224_MONOMER.
- H(+) + ATP + ribonucleoside diphosphate <-> ribonucleoside triphosphate + ADP in the intracellular. ATP:nucleoside-diphosphate phosphotransferase (EC 2.7.4.6), encoded by MetaCyc_GJF0_722_MONOMER.
- a biotinylated [BCCP monomer] + diphosphate(3-) + AMP <-> a [biotin-carboxyl-carrier protein monomer] + ATP + biotin in the intracellular. MNXR20176_i (EC 6.3.4.15), encoded by MetaCyc_GJF0_853_MONOMER.
- diphosphate(3-) + AMP + [propionyl-CoA:carbon-dioxide ligase (ADP-forming)] <-> apo-[propionyl-CoA:carbon-dioxide ligase (ADP-forming)] + ATP + biotin in the intracellular. Biotin:apo-[propionyl-CoA:carbon-dioxide ligase (ADP-forming)] (EC 6.3.4.10), encoded by MetaCyc_GJF0_853_MONOMER.
- ATP + biotin + a calmodulin L-lysine <-> diphosphate(3-) + AMP + [3-methylcrotonoyl-CoA:carbon-dioxide ligase(ADP-forming)] in the intracellular. Biotin:apo[methylmalonyl-CoA:pyruvate carboxyltransferase] ligase (AMP-forming) (EC 6.3.4.11, 6.3.4.9), encoded by MetaCyc_GJF0_853_MONOMER.
- diphosphate(3-) + AMP + [methylmalonyl-CoA:pyruvate carboxytransferase] <-> a apo-[methylmalonyl-CoA:pyruvate carboxytransferase] + ATP + biotin in the intracellular. MNXR20058_i (EC 6.3.4.9), encoded by MetaCyc_GJF0_853_MONOMER.
- H(+) + a 1,2-diacylglycerol-3-phosphate + CTP(3-) <-> diphosphate(3-) + a CDP-2,3,4-saturated-diacylglycerol in the intracellular. MNXR63932_i (EC 2.7.7.41), encoded by MetaCyc_GJF0_1201_MONOMER.
- H(+) + ATP + 2,3-dihydroxybenzoate <-> diphosphate(3-) + 2,3-dihydroxybenzoyl 5'-adenylate(1-) in the intracellular. ATP:2,3-dihydroxybenzoate adenylyltransferase (EC 2.7.7.58), encoded by MetaCyc_GJF0_2255_MONOMER.
- AMP + 2,3-dihydroxybenzoate-VibB <-> 2,3-dihydroxybenzoyl 5'-adenylate(1-) + a VibB aryl-carrier protein in the intracellular. MNXR21147_i, no gene assigned.
- 2 H2O + dihydroxyphenyl-5-methyloxazoline-VibF + a VibB aryl-carrier protein <-> L-threonine zwitterion + 2,3-dihydroxybenzoate-VibB + a NRPS VibF in the intracellular. MNXR21145_i, no gene assigned.
- bis(3-azaniumylpropyl)azanium + 2,3-dihydroxybenzoate-VibB <-> norspermidine-2,3-dihydroxybenzoate + H2O + a VibB aryl-carrier protein in the intracellular. MNXR21146_i, no gene assigned.
- norspermidine-2,3-dihydroxybenzoate + dihydroxyphenyl-5-methyloxazoline-VibF <-> dihydroxyphenyl-5-methyloxazoline-norspermidine-2,3-dihydroxybenzoate + a NRPS VibF in the intracellular. MNXR21148_i, no gene assigned.
- vibriobactin + a NRPS VibF <-> dihydroxyphenyl-5-methyloxazoline-norspermidine-2,3-dihydroxybenzoate + dihydroxyphenyl-5-methyloxazoline-VibF in the intracellular. MNXR21149_i, no gene assigned.
- 3 H(+) + 6 diphosphate(3-) + 6 AMP + enterobactin <-> 6 ATP + 3 2,3-dihydroxybenzoate + 3 L-serine in the intracellular. 2,3-dihydroxybenzoate:L-serine ligase (EC 6.3.2.14), encoded by MetaCyc_GJF0_2257_MONOMER.
- 4-hydroxybenzoate + all-trans-Heptaprenyl diphosphate <-> diphosphate(3-) + 3-heptaprenyl-4-hydroxybenzoate in the intracellular. MNXR63715_i (EC 2.5.1.39), encoded by MetaCyc_GJF0_445_MONOMER.
- H(+) + diphosphate(3-) + 3-decaprenyl-4-hydroxybenzoate <-> 4-hydroxybenzoate + all-trans-decaprenyl diphosphate in the intracellular. MNXR56197_i (EC 2.5.1.39), encoded by MetaCyc_GJF0_445_MONOMER.
- 4-hydroxybenzoate + a polyisoprenyl diphosphate <-> diphosphate(3-) + a 4-hydroxy-3-polyprenylbenzoate in the intracellular. MNXR21421_i (EC 2.5.1.39), encoded by MetaCyc_GJF0_445_MONOMER.
- H(+) + L-cysteine zwitterion + a sulfur acceptor <-> L-alanine zwitterion + S-sulfanyl-[acceptor] in the intracellular. MNXR62633_i (EC 2.8.1.7), encoded by MetaCyc_GJF0_967_MONOMER.
- (5-hydroxyindol-3-yl)acetaldehyde + L-cysteine zwitterion <-> 5-hydroxyindole thiazolidine carboxylate + H2O in the intracellular. MNXR21031_i, no gene assigned.
- H(+) + thioredoxin disulfide + HSO(3)(-) + hydrogen sulfide <-> thioredoxin + trioxidosulfanidosulfate(1-) in the intracellular. MNXR63944_i (EC 2.8.1.-), encoded by MetaCyc_GJF0_1096_MONOMER.
- thioredoxin + ribonucleoside diphosphate <-> thioredoxin disulfide + H2O + 2'-deoxyribonucleoside diphosphate in the intracellular. 2'-Deoxyribonucleoside diphosphate:oxidized-thioredoxin 2'-oxidoreductase (EC 1.17.4.1), encoded by MetaCyc_GJF0_2553_MONOMER or MetaCyc_GJF0_2554_MONOMER or MetaCyc_GJF0_1082_MONOMER.
- thioredoxin <-> thioredoxin disulfide + 2 e(-) in the intracellular. MNXR64198_i, no gene assigned.
- H(+) + HSO(3)(-) <-> HSO(3)(-) in the intracellular. MNXR23192_i, no gene assigned.
- alpha-aminobutyric acid + H2O <-> 2-oxobutanoate + NH4(+) + 2 H(+) in the intracellular. RXN-14033, encoded by MetaCyc_GJF0_2022_MONOMER.
- pyrazinecarboxamide + H2O <-> pyrazine-2-carboxylate + NH4(+) in the intracellular. MNXR57681_i (EC 3.5.1.-, 3.5.1.19), encoded by MetaCyc_GJF0_1514_MONOMER.
- 4 H(+) + H2O + 4 porphobilinogen(1-) <-> 4 H(+) + 4 NH4(+) + hydroxymethylbilane in the intracellular. MNXR37222_i (EC 2.5.1.61), encoded by MetaCyc_GJF0_1944_MONOMER.
- H2O + uroporphyrinogen III(8-) <-> hydroxymethylbilane in the intracellular. MNXR32575_i (EC 4.2.1.75), encoded by MetaCyc_GJF0_1943_MONOMER.
- H(+) + NH4(+) <-> NH4(+) in the intracellular. MNXR24226_i, no gene assigned.
- 2 H(+) + H2O + dioxygen + 4-Imidazolone-5-propanoate <-> NH4(+) + formate + 4-oxoglutaramate in the intracellular. MNXR63351_i, no gene assigned.
- H2O + GTP <-> H(+) + formate + 7,8-dihydroneopterin 3'-triphosphate(4-) in the intracellular. GTP 7,8-8,9-dihydrolase (EC 3.5.4.16), encoded by MetaCyc_GJF0_1116_MONOMER.
- H(+) + N(2)-formyl-N(1)-(5-phospho-D-ribosyl)glycinamide(2-) + ADP + phosphate <-> ATP + formate + N(1)-(5-phospho-D-ribosyl)glycinamide(1-) in the intracellular. glycinamide ribonucleotide transformylase (EC 2.1.2.-), no gene assigned.
- H2O + formyl-L-methionyl peptide <-> H(+) + formate + methionyl peptide in the intracellular. Formyl-L-methionyl peptide amidohydrolase (EC 3.5.1.88), encoded by MetaCyc_GJF0_2676_MONOMER or MetaCyc_GJF0_3331_MONOMER.
- H2O + formyl-isoglutamine <-> formate + L-isoglutamine in the intracellular. MNXR22864_i, no gene assigned.
- 2 H(+) + 2 superoxide <-> hydrogen peroxide + dioxygen in the intracellular. superoxide:superoxide oxidoreductase (EC 1.15.1.1), encoded by MetaCyc_GJF0_2997_MONOMER or MetaCyc_GJF0_599_MONOMER.
- nitroethane + dioxygen <-> nitrite + acetaldehyde + MNXM9214_i in the intracellular. MNXR19333_i (EC 1.13.12.16), encoded by MetaCyc_GJF0_2808_MONOMER or MetaCyc_GJF0_3125_MONOMER.
- 2 H2O + acetaldehyde <-> hydrogen peroxide + ethanol in the intracellular. MNXR1047_i (EC 1.11.1.6), encoded by MetaCyc_GJF0_2593_MONOMER.
- ethanol + phosphate <-> ethyl phosphate(2-) + H2O in the intracellular. MNXR23435_i (EC 3.1.3.1), encoded by MetaCyc_GJF0_1246_MONOMER.
- nitrite + ferricytochrome <-> nitrate + ferrocytochrome in the intracellular. MNXR62049_i (EC 1.9.6.1), encoded by MetaCyc_GJF0_2496_MONOMER or MetaCyc_GJF0_2533_MONOMER or MetaCyc_GJF0_2534_MONOMER or MetaCyc_GJF0_2535_MONOMER or MetaCyc_GJF0_2536_MONOMER.
- dioxygen + dinitrogen <-> 2 nitric oxide in the intracellular. R09996, no gene assigned.
- H2O + 2 an oxidized pseudoazurin + dinitrogen oxide <-> 2 H(+) + a reduced pseudoazurin + 2 nitric oxide in the intracellular. MNXR22275_i (EC 1.7.9.-), encoded by MetaCyc_GJF0_2483_MONOMER or MetaCyc_GJF0_2484_MONOMER or MetaCyc_GJF0_2485_MONOMER or MetaCyc_GJF0_2486_MONOMER.
- H2O + 2 ferricytochrome c + dinitrogen oxide <-> 2 H(+) + 2 a reduced c-type cytochrome + 2 nitric oxide in the intracellular. MNXR62050_i (EC 1.7.2.5), encoded by MetaCyc_GJF0_2483_MONOMER or MetaCyc_GJF0_2484_MONOMER or MetaCyc_GJF0_2485_MONOMER or MetaCyc_GJF0_2486_MONOMER.
- H2O + 2 ferricytochrome c + dinitrogen <-> 2 H(+) + 2 a reduced c-type cytochrome + dinitrogen oxide in the intracellular. MNXR62554_i (EC 1.7.2.4), encoded by MetaCyc_GJF0_2513_MONOMER or MetaCyc_GJF0_2516_MONOMER.
- a reduced c-type cytochrome + an oxidized cytochrome c554 <-> a reduced cytochrome c554 + ferricytochrome c in the intracellular. MNXR63084_i, no gene assigned.
- 2 Fe(2+) + 2 dioxygen <-> 2 Fe(3+) + 2 superoxide in the intracellular. MNXR22215_i, no gene assigned.
- H(+) + Fe(2+) + hydrogen peroxide <-> Fe(3+) + H2O + hydroxyl in the intracellular. MNXR62621_i, no gene assigned.
- H(+) + 8-oxo-dGTP <-> dGTP(3-) + hydroxyl in the intracellular. MNXR62372_i, no gene assigned.
- H(+) + 8-oxo-GTP <-> GTP + hydroxyl in the intracellular. MNXR62371_i, no gene assigned.
- H(+) + precorrin-3A(7-) + S-adenosyl-L-homocysteine <-> S-adenosyl-L-methionine + precorrin-2(7-) in the intracellular. MNXR4115_i (EC 2.1.1.130), encoded by MetaCyc_GJF0_1338_MONOMER.
- precorrin-7: C44H52N4O14 + S-adenosyl-L-methionine <-> precorrin-8X(7-) + S-adenosyl-L-homocysteine + 2 H(+) in the intracellular. RXN-13826, encoded by MetaCyc_GJF0_1335_MONOMER.
- S-adenosyl-L-homocysteine + a methylated methyl acceptor <-> S-adenosyl-L-methionine + a demethylated methyl acceptor in the intracellular. MNXR49698_i (EC 2.1.1.-), no gene assigned.
- H(+) + S-adenosyl-L-homocysteine + tRNA containing 5-methylaminomethyl-2-thiouridylate <-> S-adenosyl-L-methionine + a tRNA containing 5-aminomethyl-2-thiouridine in the intracellular. S-adenosyl-L-methionine:tRNA 5-methylaminomethyl-2-thiouridine methyltransferase (EC 2.1.1.61), encoded by MetaCyc_GJF0_1642_MONOMER.